Pathway: Fructose and mannose metabolism - Corynebacterium hesseae
KEGG pathway ches00051
Organism: Corynebacterium hesseae (Prokaryotes > Bacteria > Actinomycetota > Corynebacterium)
The steps and any description are KEGG's general ones. This genome's genes are matched to them by orthology.
Only part of this genome's gene assignments is listed here.
Class: Metabolism > Carbohydrate metabolism

Reactions
- D-Fructose 6-phosphate <=> D-Mannose 6-phosphate. D-Mannose 6-phosphate <=> D-Fructose 6-phosphate (R00772, EC 5.3.1.8). Catalysed by mannose-6-phosphate isomerase: manA (R3O64_03380).
- D-Fructose 1,6-bisphosphate => D-Fructose 6-phosphate. D-Fructose 1,6-bisphosphate + H2O <=> D-Fructose 6-phosphate + Orthophosphate (R00762, EC 3.1.3.11). Catalysed by fructose-1,6-bisphosphatase II: glpX (R3O64_04835).
- D-Fructose 1,6-bisphosphate <=> D-Glyceraldehyde 3-phosphate. D-Fructose 1,6-bisphosphate <=> Glycerone phosphate + D-Glyceraldehyde 3-phosphate (R01068, EC 4.1.2.13). Catalysed by fructose-bisphosphate aldolase, class II: fbaA (R3O64_11510).
- D-Glyceraldehyde 3-phosphate <=> Glycerone phosphate (R01015, EC 5.3.1.1). Catalysed by triosephosphate isomerase (TIM): tpiA (R3O64_06255).
- D-Fructose 1-phosphate <=> Glycerone phosphate + D-Glyceraldehyde (R02568, EC 4.1.2.13). Catalysed by fructose-bisphosphate aldolase, class II: fbaA.
- D-Fructose 1-phosphate => D-Fructose 1,6-bisphosphate. ATP + D-Fructose 1-phosphate <=> ADP + D-Fructose 1,6-bisphosphate (R13203, EC 2.7.1.56). Catalysed by 1-phosphofructokinase: R3O64_07710.
- D-Fructose => D-Fructose 1-phosphate. Protein N(pi)-phospho-L-histidine + D-Fructose <=> Protein histidine + D-Fructose 1-phosphate (R03232, EC 2.7.1.202). Catalysed by fructose PTS system EIIBC or EIIC component: R3O64_07715.
- D-Mannose => D-Mannose 6-phosphate. Protein N(pi)-phospho-L-histidine + D-Mannose <=> Protein histidine + D-Mannose 6-phosphate (R02630, EC 2.7.1.191). Catalysed by mannose PTS system EIIBCA component: R3O64_06355.

Modules complete in this genome
- GDP-Man biosynthesis, Fru-6P => GDP-Man (M01000)
